# Two-component system - Microvirga lotononidis
KEGG pathway mld02020
Organism: Microvirga lotononidis (Prokaryotes > Bacteria > Alphaproteobacteria > Microvirga)
Projected from a reference pathway through KEGG orthologs, so not all of it need apply to this organism.
Class: Environmental Information Processing > Signal transduction

Interactions and regulation (reference wiring, genes placed by orthology):
* Key: -> activation, -| inhibition, => induced expression, =| repressed expression, --- binding, -+- dissociation, ..> indirect effect, -/- lost interaction, ... state change.
* Orthophosphate is linked to U0023_04590 [phoR] (relation type not given)
* U0023_04590 [phoR] -> phoB (phosphorylation)
* Potassium cation is linked to U0023_13670 [envZ] (relation type not given)
* U0023_13670 [envZ] -> U0023_12010 [ompR]/U0023_13675 [ompR] (phosphorylation)
* Potassium cation -> U0023_14400 [kdpD]
* U0023_14400 [kdpD] -> U0023_14405 [kdpE] (phosphorylation)
* U0023_14405 [kdpE] => kdpA; kdpB; kdpC
* U0023_21995 [tctE] -> U0023_21990 [tctD] (phosphorylation)
* U0023_21990 [tctD] => U0023_19845 [tctA] group (U0023_19845 [tctA], U0023_21975 [tctA], U0023_22080 [tctA], U0023_22160 [tctA], U0023_31365 [tctA], U0023_00015 [tctA], U0023_13370 [tctA], U0023_16350 [tctA]); U0023_19840 [tctB] group (U0023_19840 [tctB], U0023_21980 [tctB], U0023_22085 [tctB], U0023_22155 [tctB], U0023_31360 [tctB], U0023_00010 [tctB], U0023_13365 [tctB], U0023_16355 [tctB]); U0023_19835 [tctC] group (U0023_19835 [tctC], U0023_21970 [tctC], U0023_21985 [tctC], U0023_22090 [tctC], U0023_00020 [tctC], U0023_13375 [tctC], U0023_16360 [tctC])
* U0023_04045 [glnD] -> U0023_21480 [glnB]
* U0023_21480 [glnB] -> U0023_20150 [glnL]
* U0023_20150 [glnL] -> ntrC (phosphorylation)
* ntrC => glnA/U0023_12575 [glnA]
* Nitrogen is linked to U0023_20150 [glnL] and U0023_20160 [ntrY] (relation type not given)
* U0023_20160 [ntrY] -> U0023_20165 [ntrX] (phosphorylation)
* U0023_20165 [ntrX] => nifA
* Succinate/(S)-Malate/L-Aspartate is linked to U0023_28375 [dctB] (relation type not given)
* U0023_28375 [dctB] -> U0023_28380 [dctD] (phosphorylation)
* U0023_28380 [dctD] => dctA/U0023_20370 [dctA]/U0023_28370 [dctA]
* U0023_07420 [chvG] -> U0023_07415 [chvI] (phosphorylation)
* the complex of U0023_19770 [cheA] group (U0023_19770 [cheA], U0023_32385 [cheA], U0023_06390 [cheA], U0023_10980 [cheA]) + U0023_19750 [mcp] group (U0023_19750 [mcp], U0023_20870 [mcp], U0023_08650 [mcp], U0023_11265 [mcp], U0023_18510 [mcp], U0023_08750 [mcp]) + U0023_19755 [cheW] group (U0023_19755 [cheW], U0023_32390 [cheW], U0023_06370 [cheW], U0023_06380 [cheW], U0023_10985 [cheW]) -> U0023_10410 [cheY]/U0023_10990 [cheY]/U0023_11215 [cheY]; cheB group (cheB, U0023_33645 [cheB], U0023_06190 [cheB], U0023_11220 [cheB], U0023_06195 [cheBR]) (phosphorylation)
* cheB group -| U0023_19750 [mcp] group (demethylation)
* U0023_19765 [cheR] group (U0023_19765 [cheR], U0023_06375 [cheR], U0023_11225 [cheR], U0023_06195 [cheBR]) -> U0023_19750 [mcp] group (methylation)
* U0023_21295 [divK] -> U0023_16195 [pleC]
* U0023_03270 [chpT] -| U0023_05295 [cpdR] (phosphorylation)
* U0023_03270 [chpT] -> U0023_24205 [ctrA]/U0023_26245 [ctrA]/U0023_03260 [ctrA] (phosphorylation)
* Oxygen is linked to U0023_19980 [fixL]/U0023_11010 [fixL] (relation type not given)
* U0023_19980 [fixL]/U0023_11010 [fixL] -> fixJ (phosphorylation)
* fixJ => nifA; U0023_19995 [fixK]
* cis-11-Methyl-2-dodecenoic acid/12-Methyltetradecanoic acid is linked to U0023_13820 [rpfC] (relation type not given)
* U0023_13820 [rpfC] -+- U0023_13810 [rpfF]
* U0023_08730 [regB] -> U0023_08725 [regA] (phosphorylation)
* U0023_08725 [regA] => U0023_03000 [CYC]/U0023_13570 [CYC]; nifA; petA; U0023_03640 [fbcH]/U0023_33255 [fbcH]; U0023_03635 [CYC1]/U0023_03640 [fbcH]/U0023_33255 [fbcH]; ccoN; ccoO; U0023_20030 [ccoQ]; ccoP/U0023_06150 [ccoP]; U0023_10545 [cydA]/U0023_11490 [cydA]; cydB

Genes:
* U0023_04590: ATP-binding protein [K07636; EC 2.7.13.3]
* phoB (U0023_04560): phosphate regulon transcriptional regulator PhoB [K07657]
* pstS (U0023_30375): phosphate ABC transporter substrate-binding protein PstS [K02040]
* pstS (U0023_04585): phosphate ABC transporter substrate-binding protein PstS [K02040]
* U0023_13670: ATP-binding protein [K07638; EC 2.7.13.3]
* U0023_12010: response regulator [K07659]
* U0023_13675: response regulator [K07659]
* U0023_29625: trypsin-like peptidase domain-containing protein [K04771; EC 3.4.21.107]
* U0023_01680: DegQ family serine endoprotease [K04771; EC 3.4.21.107]
* U0023_11230: flagellin [K02406]
* U0023_11235: flagellin [K02406]
* motA (U0023_11135): flagellar motor stator protein MotA [K02556]
* U0023_14400: sensor histidine kinase KdpD [K07646; EC 2.7.13.3]
* U0023_14405: winged helix-turn-helix domain-containing protein [K07667]
* kdpA (U0023_14385): potassium-transporting ATPase subunit KdpA [K01546]
* kdpB (U0023_14390): potassium-transporting ATPase subunit KdpB [K01547; EC 7.2.2.6]
* kdpC (U0023_14395): potassium-transporting ATPase subunit KdpC [K01548]
* U0023_21995: sensor histidine kinase [K07649; EC 2.7.13.3]
* U0023_21990: response regulator transcription factor [K07774]
* U0023_19845: tripartite tricarboxylate transporter permease [K07793]
* U0023_21975: tripartite tricarboxylate transporter permease [K07793]
* U0023_22080: tripartite tricarboxylate transporter permease [K07793]
* U0023_22160: tripartite tricarboxylate transporter permease [K07793]
* U0023_31365: tripartite tricarboxylate transporter permease [K07793]
* U0023_00015: tripartite tricarboxylate transporter permease [K07793]
* U0023_13370: tripartite tricarboxylate transporter permease [K07793]
* U0023_16350: tripartite tricarboxylate transporter permease [K07793]
* U0023_19840: tripartite tricarboxylate transporter TctB family protein [K07794]
* U0023_21980: tripartite tricarboxylate transporter TctB family protein [K07794]
* U0023_22085: tripartite tricarboxylate transporter TctB family protein [K07794]
* U0023_22155: tripartite tricarboxylate transporter TctB family protein [K07794]
* U0023_31360: tripartite tricarboxylate transporter TctB family protein [K07794]
* U0023_00010: tripartite tricarboxylate transporter TctB family protein [K07794]
* U0023_13365: tripartite tricarboxylate transporter TctB family protein [K07794]
* U0023_16355: tripartite tricarboxylate transporter TctB family protein [K07794]
* U0023_19835: tripartite tricarboxylate transporter substrate binding protein [K07795]
* U0023_21970: tripartite tricarboxylate transporter substrate-binding protein [K07795]
* U0023_21985: tripartite tricarboxylate transporter substrate-binding protein [K07795]
* U0023_22090: tripartite tricarboxylate transporter substrate binding protein [K07795]
* U0023_00020: tripartite tricarboxylate transporter substrate-binding protein [K07795]
* U0023_13375: tripartite tricarboxylate transporter substrate-binding protein [K07795]
* U0023_16360: tripartite tricarboxylate transporter substrate-binding protein [K07795]
* U0023_19170: COX15/CtaA family protein [K02259; EC 1.17.99.9]
* dnaA (U0023_07620): chromosomal replication initiator protein DnaA [K02313]
* U0023_14290: response regulator [K07671]
* mprF (U0023_02665): bifunctional lysylphosphatidylglycerol flippase/synthetase MprF [K14205; EC 2.3.2.3]
* U0023_07420: sensor histidine kinase [K14980; EC 2.7.13.3]
* U0023_07415: response regulator transcription factor [K14981]
* U0023_00810: CoA ester lyase [K01644; EC 4.1.3.34]
* U0023_09050: CoA ester lyase [K01644; EC 4.1.3.34]
* U0023_11700: response regulator transcription factor [K07684]
* U0023_11705: response regulator transcription factor [K07684]
* ampC (U0023_02650): class C beta-lactamase [K01467; EC 3.5.2.6]
* U0023_28200: type II and III secretion system protein family protein [K02280]
* U0023_04045: [protein-PII] uridylyltransferase [K00990; EC 2.7.7.59]
* U0023_21480: P-II family nitrogen regulator [K04751]
* U0023_20150: ATP-binding protein [K07708; EC 2.7.13.3]
* ntrC (U0023_20155): nitrogen regulation protein NR(I) [K07712]
* glnA (U0023_21485): type I glutamate--ammonia ligase [K01915; EC 6.3.1.2]
* U0023_12575: glutamine synthetase [K01915; EC 6.3.1.2]
* U0023_20160: PAS domain-containing sensor histidine kinase [K13598; EC 2.7.13.3]
* U0023_20165: sigma-54 dependent transcriptional regulator [K13599]
* nifA (U0023_27355): nif-specific transcriptional activator NifA [K02584]
* U0023_21860: 3-oxoacid CoA-transferase subunit A [K01034; EC 2.8.3.8, 2.8.3.9]
* U0023_21855: 3-oxoacid CoA-transferase subunit B [K01035; EC 2.8.3.8, 2.8.3.9]
* U0023_32340: acetyl-CoA acetyltransferase [K00626; EC 2.3.1.9]
* U0023_09870: acetyl-CoA acetyltransferase [K00626; EC 2.3.1.9]
* U0023_10460: acetyl-CoA C-acetyltransferase [K00626; EC 2.3.1.9]
* U0023_12490: acetyl-CoA C-acetyltransferase [K00626; EC 2.3.1.9]
* U0023_28375: sensor histidine kinase [K10125; EC 2.7.13.3]
* U0023_28380: sigma-54 dependent transcriptional regulator [K10126]
* U0023_20370: dicarboxylate/amino acid:cation symporter [K11103]
* dctA (U0023_22185): C4-dicarboxylate transporter DctA [K11103]
* U0023_28370: dicarboxylate/amino acid:cation symporter [K11103]
* rpoN (U0023_27635): RNA polymerase factor sigma-54 [K03092]
* rpoN (U0023_08635): RNA polymerase factor sigma-54 [K03092]
* U0023_19765: protein-glutamate O-methyltransferase CheR [K00575; EC 2.1.1.80]
* U0023_06375: CheR family methyltransferase [K00575; EC 2.1.1.80]
* U0023_11225: protein-glutamate O-methyltransferase CheR [K00575; EC 2.1.1.80]
* U0023_06195: CheR family methyltransferase [K13924; EC 2.1.1.80, 3.1.1.61]
* U0023_19750: methyl-accepting chemotaxis protein [K03406]
* U0023_20870: methyl-accepting chemotaxis protein [K03406]
* U0023_08650: HAMP domain-containing methyl-accepting chemotaxis protein [K03406]
* U0023_11265: methyl-accepting chemotaxis protein [K03406]
* U0023_18510: PAS domain S-box protein [K03406]
* U0023_08750: methyl-accepting chemotaxis protein [K03406]
* U0023_19755: chemotaxis protein CheW [K03408]
* U0023_32390: chemotaxis protein CheW [K03408]
* U0023_06370: chemotaxis protein CheW [K03408]
* U0023_06380: chemotaxis protein CheW [K03408]
* U0023_10985: chemotaxis protein CheW [K03408]
* U0023_19770: chemotaxis protein CheA [K03407; EC 2.7.13.3]
* U0023_32385: hybrid sensor histidine kinase/response regulator [K03407; EC 2.7.13.3]
* U0023_06390: response regulator [K03407; EC 2.7.13.3]
* U0023_10980: hybrid sensor histidine kinase/response regulator [K03407; EC 2.7.13.3]
* U0023_10410: response regulator [K03413]
* U0023_10990: response regulator [K03413]
* U0023_11215: response regulator [K03413]
* cheB (U0023_19760): chemotaxis-specific protein-glutamate methyltransferase CheB [K03412; EC 3.1.1.61, 3.5.1.44]
* U0023_33645: chemotaxis protein CheB [K03412; EC 3.1.1.61, 3.5.1.44]
* U0023_06190: chemotaxis protein CheB [K03412; EC 3.1.1.61, 3.5.1.44]
* cheB (U0023_06395): chemotaxis-specific protein-glutamate methyltransferase CheB [K03412; EC 3.1.1.61, 3.5.1.44]
* U0023_11220: chemotaxis response regulator protein-glutamate methylesterase [K03412; EC 3.1.1.61, 3.5.1.44]
* U0023_09460: GAF domain-containing protein [K11354; EC 2.7.13.3]
* U0023_16195: ATP-binding protein [K07716; EC 2.7.13.3]
* U0023_21295: response regulator [K11443]
* U0023_03270: histidine phosphotransferase family protein [K13588]
* U0023_24205: response regulator transcription factor [K13584]
* U0023_26245: response regulator transcription factor [K13584]
* U0023_03260: response regulator transcription factor [K13584]
* U0023_05295: response regulator [K13589]
* U0023_14235: TRAP transporter large permease [K11690]
* U0023_19980: PAS domain S-box protein [K14986; EC 2.7.13.3]
* U0023_11010: PAS domain S-box protein [K14986; EC 2.7.13.3]
* fixJ (U0023_19985): response regulator FixJ [K14987]
* fixJ (U0023_11005): response regulator FixJ [K14987]
* U0023_19995: helix-turn-helix domain-containing protein [K15861]
* U0023_13820: response regulator [K10715; EC 2.7.13.3]
* U0023_18365: Crp/Fnr family transcriptional regulator [K10914]
* U0023_18400: Crp/Fnr family transcriptional regulator [K10914]
* U0023_00215: Crp/Fnr family transcriptional regulator [K10914]
* U0023_13810: crotonase/enoyl-CoA hydratase family protein [K13816]
* U0023_08730: ActS/PrrB/RegB family redox-sensitive histidine kinase [K15011; EC 2.7.13.3]
* U0023_08725: ActR/PrrA/RegA family redox response regulator transcription factor [K15012]
* petA (U0023_03645): ubiquinol-cytochrome c reductase iron-sulfur subunit [K00411; EC 7.1.1.8]
* U0023_03635: cytochrome c1 [K00413]
* U0023_03640: cytochrome b/b6 [K00410]
* U0023_33255: cytochrome b N-terminal domain-containing protein [K00410]
* U0023_03000: cytochrome c family protein [K08738]
* U0023_13570: cytochrome c family protein [K08738]
* ccoN (U0023_20040): cytochrome-c oxidase, cbb3-type subunit I [K00404; EC 7.1.1.9]
* ccoO (U0023_20035): cytochrome-c oxidase, cbb3-type subunit II [K00405]
* U0023_20030: cbb3-type cytochrome c oxidase subunit 3 [K00407]
* ccoP (U0023_20025): cytochrome-c oxidase, cbb3-type subunit III [K00406]
* U0023_06150: c-type cytochrome [K00406]
* U0023_10545: cytochrome ubiquinol oxidase subunit I [K00425; EC 7.1.1.7]
* U0023_11490: cytochrome ubiquinol oxidase subunit I [K00425; EC 7.1.1.7]
* cydB (U0023_10550): cytochrome d ubiquinol oxidase subunit II [K00426; EC 7.1.1.7]
* cydB (U0023_11485): cytochrome d ubiquinol oxidase subunit II [K00426; EC 7.1.1.7]
* U0023_19050: TolC family outer membrane protein [K12340]
* U0023_19665: polysaccharide biosynthesis/export family protein [K01991]
